Reactions with no subsystem in Natronincola ferrireducens DSM 18346
Subsystem of EMBL GEMs Natronincola ferrireducens DSM 18346, a genome-scale metabolic model of Natronincola ferrireducens DSM 18346. It holds 13 reactions and 14 genes.

- NADP+ + Butanol => Butanal + H+ + NADPH in the cytosol. Alcohol dehydrogenase (butanol) NADP depnedent (EC 1.1.1, 1.1.1.-, 1.1.1.1), encoded by WP_090555105.1.
- Arsenate + Reduced thioredoxin => Arsenite + H2O + Oxidized thioredoxin in the cytosol. Arsenate reductase (thioredoxin) (EC 1.20.4.4), encoded by WP_090550705.1.
- Glutaredoxin (oxidized) + 2 Reduced glutathione => Glutaredoxin (reduced) + Oxidized glutathione in the cytosol. Glutaredoxin reductase (EC 1.8.4.2), encoded by WP_090550657.1.
- 2 Reduced glutathione + S-Sulfo-L-cysteine <=> L-Cysteine + Oxidized glutathione + H+ + Sulfite in the cytosol. SCYSSL, no gene assigned.
- L-Cysteine + H+ + NADPH => L-Alanine + Hydrogen sulfide + NADP+ in the cytosol. Cysteine lyase (nadph), encoded by WP_090554542.1.
- 0.000215957 10-Formyltetrahydrofolate + 0.497466 L-Alanine + 0.000215957 S-Adenosyl-L-methionine + 0.286451 L-Arginine + 0.233442 L-Asparagine + 0.233442 L-Aspartate + 52.4155 ATP + 0.00504062 Calcium + 0.00504062 Chloride + 0.000557809 CoA + 9.68419e-05 Co2+ + 0.129292 CTP + 0.000686609 Cu2+ + 0.0886878 L-Cysteine + 0.0253397 DATP + 0.0261638 DCTP + 0.0261638 DGTP + 0.0253397 DTTP + 0.000215957 FAD + 0.00650293 Fe2+ + 0.00756142 Fe3+ + 0.254849 L-Glutamine + 0.254849 L-Glutamate + 0.59329 Glycine + 0.208303 GTP + 47.0666 H2O + 0.0917461 L-Histidine + 0.281354 L-Isoleucine + 0.189029 Potassium + 0.436303 L-Leucine + 0.332324 L-Lysine + 0.148832 L-Methionine + 0.00840103 Magnesium + 0.000215957 5,10-Methylenetetrahydrofolate + 0.000669178 Mn2+ + 9.68419e-05 Menaquinol 8 + 0.00177318 NAD+ + 0.000432883 NADP+ + 0.179414 L-Phenylalanine + 0.214074 L-Proline + 0.000215957 Pyridoxal 5'-phosphate + 0.000215957 Riboflavin + 0.208977 L-Serine + 0.004201 Sulfate + 0.000215957 5,6,7,8-Tetrahydrofolate + 0.000215957 Thiamine diphosphate + 0.245675 L-Threonine + 0.0550478 L-Tryptophan + 0.133541 L-Tyrosine + 0.0968419 Undecaprenyl-diphospho-N-acetylmuramoyl-(N-acetylglucosamine)-L-ala-D-glu-meso-2,6-diaminopimeloyl-D-ala-D-ala + 0.139553 UTP + 0.409798 L-Valine + 0.000330231 Zinc => 52.2462 ADP + 52.2462 H+ + 52.242 Phosphate + 0.749462 Diphosphate in the cytosol. Biomass reaction, no gene assigned.
- 5-Formamido-1-(5-phospho-D-ribosyl)imidazole-4-carboxamide => H2O + IMP in the cytosol. IMP cyclohydrolase (EC 3.5.4.10), encoded by WP_090549497.1.
- (S)-2-Acetolactate + H+ + NADPH => (R)-2,3-Dihydroxy-3-methylbutanoate + NADP+ in the cytosol. Acetohydroxy acid isomeroreductase (EC 1.1.1.86), encoded by WP_090553482.1.
- H+ + NADH + O2 => Hydrogen peroxide + NAD+ in the cytosol. NADH oxidase (EC 1.6.3.3), encoded by WP_090549914.1 and WP_090549917.1.
- 3-Phospho-D-glycerate <=> D-Glycerate 2-phosphate in the cytosol. Phosphoglycerate mutase (EC 5.4.2.12), encoded by WP_090553412.1.
- Acetaldehyde + H2O + Ferredoxin (oxidized form 4:2) => Acetate + 3 H+ + Ferredoxin (reduced form 4:2) in the cytosol. Acetaldehyde:ferredoxin oxidoreductase, encoded by WP_090549993.1 or WP_090550296.1.
- H+ + NADH + 2 NADP+ + Ferredoxin (reduced form 4:2) => NAD+ + 2 NADPH + Ferredoxin (oxidized form 4:2) in the cytosol. Ferredoxin : nadp reductase, encoded by WP_090548635.1.
- CoA + Pyruvate + Ferredoxin (oxidized form 4:2) <=> Acetyl-CoA + CO2 + H+ + Ferredoxin (reduced form 4:2) in the cytosol. Pyruvate synthase, encoded by WP_090553525.1 or WP_090553640.1.